Riboflavin biosynthesis in Bradyrhizobium shewense

Class: Cofactor biosynthesis. Proteins placed by automatic annotation (unreviewed entries).

Sub-pathway: 2-hydroxy-3-oxobutyl phosphate from D-ribulose 5-phosphate
Step 1 of 1: 3,4-dihydroxy-2-butanone-4-phosphate synthase (EC 4.1.99.12). Genes: GA0061098_1018118 (A0A1C3XLB9)
  D-ribulose 5-phosphate = (2S)-2-hydroxy-3-oxobutyl phosphate + formate + H(+) [RHEA:18457]

Sub-pathway: 5-amino-6-(D-ribitylamino)uracil from GTP
Step 2 of 4: diaminohydroxyphosphoribosylaminopyrimidine deaminase (EC 3.5.4.26); 5-amino-6-(5-phosphoribosylamino)uracil reductase (EC 1.1.1.193). Genes: GA0061098_102031 (A0A1C3XMY8)
  2,5-diamino-6-hydroxy-4-(5-phosphoribosylamino)-pyrimidine + H2O + H(+) = 5-amino-6-(5-phospho-D-ribosylamino)uracil + NH4(+) [RHEA:21868]
  5-amino-6-(5-phospho-D-ribitylamino)uracil + NADP(+) = 5-amino-6-(5-phospho-D-ribosylamino)uracil + NADPH + H(+) [RHEA:17845]

Sub-pathway: riboflavin from 2-hydroxy-3-oxobutyl phosphate and 5-amino-6-(D-ribitylamino)uracil
Step 1 of 2: 6,7-dimethyl-8-ribityllumazine synthase (EC 2.5.1.78). Genes: ribH (GA0061098_1008241, A0A1C3WML8), ribH (GA0061098_102033, A0A1C3XNB7)
  (2S)-2-hydroxy-3-oxobutyl phosphate + 5-amino-6-(D-ribitylamino)uracil = 6,7-dimethyl-8-(1-D-ribityl)lumazine + phosphate + 2 H2O + H(+) [RHEA:26152]

Not placed at a step:
Other members. Genes: GA0061098_100827 (A0A1C3WI39)
